Organism: Brassica napus
Source: MapMan bin assignment (PLAZA 5.0)

Genes assigned to this bin (25):
A01p29660, A02p19090, A06p14640, A07p28560, A07p29530, A07p39950, A07p39970, A07p39980, A09p13480, A09p17050, A09p17060, A09p18440, A09p18490, C02p31600, C05p16850, C06p34910, C06p48180, C06p48200, C06p48240, C06p48250, C09p21090, C09p21110, C09p23010, C09p23040, C09p23070

MapMan bin: Clade-specific metabolism > Brassicaceae > glucosinolate biosynthesis > sulfotransferase
Identifier: 30.1.1.9
Parent bin: Clade-specific metabolism > Brassicaceae > glucosinolate biosynthesis
